AGORA2 Acinetobacter sp WC 141: ROS detoxification
Organism: Acinetobacter sp WC 141
3 reactions and 8 genes.

1. Superoxide Dismutase (SPODM), EC 1.15.1.1
   2 H+ + 2 superoxide -> Hydrogen peroxide + O2  (cytosol)
   Genes: ACINWC141_RS07955 or ACINWC141_RS13635

2. hydrogen peroxide reductase (thioredoxin) (THIORDXi), EC 1.11.1.7
   Hydrogen peroxide + Reduced thioredoxin -> 2 H2O + Oxidized thioredoxin  (cytosol)
   Genes: ACINWC141_RS07375 or ACINWC141_RS09735

3. Hydrogen-Peroxide:Hydrogen-Peroxide Oxidoreductase Ec:1.11.1.6 (r0010)
   2 Hydrogen peroxide -> 2 H2O + O2  (cytosol)
   Genes: ACINWC141_RS16705 or ACINWC141_RS11120 or ACINWC141_RS11195 or ACINWC141_RS05515

Genes: ACINWC141_RS07955, ACINWC141_RS13635, ACINWC141_RS07375, ACINWC141_RS09735, ACINWC141_RS16705, ACINWC141_RS11120, ACINWC141_RS11195, ACINWC141_RS05515